A KEGG organism pathway
Organism: Bifidobacterium subtile (Prokaryotes > Bacteria > Actinomycetota > Bifidobacterium)
Derived from the reference map by orthology, which does not show that the pathway is active here.

## Reaction sequence 1 (genes listed for only part of it)
1) Phosphoenolpyruvate + D-Erythrose 4-phosphate => 2-Dehydro-3-deoxy-D-arabino-heptonate 7-phosphate. Phosphoenolpyruvate + D-Erythrose 4-phosphate + H2O <=> 2-Dehydro-3-deoxy-D-arabino-heptonate 7-phosphate + Orthophosphate (R01826, EC 2.5.1.54). Catalysed by 3-deoxy-7-phosphoheptulonate synthase: BS3272_00950, BS3272_00955.
2) 2-Dehydro-3-deoxy-D-arabino-heptonate 7-phosphate => 3-Dehydroquinate. 2-Dehydro-3-deoxy-D-arabino-heptonate 7-phosphate <=> 3-Dehydroquinate + Orthophosphate (R03083, EC 4.2.3.4). Catalysed by shikimate kinase / 3-dehydroquinate synthase: BS3272_06180.
3) 3-Dehydroquinate <=> 3-Dehydroshikimate. 3-Dehydroquinate <=> 3-Dehydroshikimate + H2O (R03084, EC 4.2.1.10). Catalysed by 3-dehydroquinate dehydratase II: BS3272_06175.
4) 3-Dehydroshikimate <=> Shikimate. Reaction R02413. No gene is listed for this step.
5) Shikimate => Shikimate 3-phosphate. ATP + Shikimate <=> ADP + Shikimate 3-phosphate (R02412, EC 2.7.1.71). Catalysed by shikimate kinase / 3-dehydroquinate synthase: BS3272_06180.
6) Shikimate 3-phosphate <=> 5-O-(1-Carboxyvinyl)-3-phosphoshikimate. Phosphoenolpyruvate + Shikimate 3-phosphate <=> Orthophosphate + 5-O-(1-Carboxyvinyl)-3-phosphoshikimate (R03460, EC 2.5.1.19). Catalysed by 3-phosphoshikimate 1-carboxyvinyltransferase: aroA (BS3272_06405).
7) 5-O-(1-Carboxyvinyl)-3-phosphoshikimate => Chorismate. 5-O-(1-Carboxyvinyl)-3-phosphoshikimate <=> Chorismate + Orthophosphate (R01714, EC 4.2.3.5). Catalysed by chorismate synthase: aroC (BS3272_06185).

## Reaction sequence 2
1) Chorismate <=> Prephenate (R01715, EC 5.4.99.5). Catalysed by chorismate mutase: BS3272_09570; chorismate mutase / prephenate dehydratase: BS3272_02595.
2) Prephenate => Phenylpyruvate. Prephenate <=> Phenylpyruvate + H2O + CO2 (R01373, EC 4.2.1.51). Catalysed by chorismate mutase / prephenate dehydratase: BS3272_02595.
3) Phenylpyruvate <=> L-Phenylalanine. L-Phenylalanine + 2-Oxoglutarate <=> Phenylpyruvate + L-Glutamate (R00694, EC 2.6.1.1, 2.6.1.9). Catalysed by aspartate aminotransferase: BS3272_09285; histidinol-phosphate aminotransferase: BS3272_01085, BS3272_03225.

## Reaction sequence 3
1) Chorismate <=> Prephenate. Reaction R01715 (BS3272_09570, BS3272_02595), as in step 1 of reaction sequence 2.
2) Prephenate <=> 3-(4-Hydroxyphenyl)pyruvate. Prephenate + NAD+ <=> 3-(4-Hydroxyphenyl)pyruvate + CO2 + NADH + H+ (R01728, EC 1.3.1.12). Catalysed by prephenate dehydrogenase: BS3272_02600.
3) 3-(4-Hydroxyphenyl)pyruvate <=> L-Tyrosine. L-Tyrosine + 2-Oxoglutarate <=> 3-(4-Hydroxyphenyl)pyruvate + L-Glutamate (R00734, EC 2.6.1.1, 2.6.1.9). Catalysed by aspartate aminotransferase: BS3272_09285; histidinol-phosphate aminotransferase: BS3272_01085, BS3272_03225.

## Further reactions
* Chorismate => Anthranilate. Chorismate + Ammonia <=> Anthranilate + Pyruvate + H2O (R00985, EC 4.1.3.27). Catalysed by anthranilate synthase component I: BS3272_04940.
* Chorismate => Anthranilate. Chorismate + L-Glutamine <=> Anthranilate + Pyruvate + L-Glutamate (R00986, EC 4.1.3.27). Catalysed by anthranilate synthase component I: BS3272_04940.
* Anthranilate <=> N-(5-Phospho-D-ribosyl)anthranilate. N-(5-Phospho-D-ribosyl)anthranilate + Diphosphate <=> Anthranilate + 5-Phospho-alpha-D-ribose 1-diphosphate (R01073, EC 2.4.2.18). Catalysed by anthranilate phosphoribosyltransferase: trpD (BS3272_07060).
* N-(5-Phospho-D-ribosyl)anthranilate <=> 1-(2-Carboxyphenylamino)-1-deoxy-D-ribulose 5-phosphate (R03509, EC 5.3.1.24). Catalysed by phosphoribosyl isomerase A: priA (BS3272_03245).
* Indoleglycerol phosphate <=> L-Tryptophan. L-Serine + Indoleglycerol phosphate <=> L-Tryptophan + D-Glyceraldehyde 3-phosphate + H2O (R02722, EC 4.2.1.20). Catalysed by tryptophan synthase alpha chain: BS3272_04930; tryptophan synthase beta chain: BS3272_04935.
* L-Arogenate => L-Phenylalanine. L-Arogenate <=> L-Phenylalanine + H2O + CO2 (R00691, EC 4.2.1.51). Catalysed by chorismate mutase / prephenate dehydratase: BS3272_02595.
* Indoleglycerol phosphate <=> Indole. Indoleglycerol phosphate <=> Indole + D-Glyceraldehyde 3-phosphate (R02340, EC 4.2.1.20). Catalysed by tryptophan synthase alpha chain: BS3272_04930; tryptophan synthase beta chain: BS3272_04935.
* Indole => L-Tryptophan. L-Serine + Indole <=> L-Tryptophan + H2O (R00674, EC 4.2.1.20). Catalysed by tryptophan synthase alpha chain: BS3272_04930; tryptophan synthase beta chain: BS3272_04935.

This pathway is Phenylalanine, tyrosine and tryptophan biosynthesis - Bifidobacterium subtile.
KEGG pathway bsue00400
Class: Metabolism > Amino acid metabolism
